Protein translocation > mitochondrion > outer mitochondrion membrane SAM insertion system > component Metaxin
Solanum lycopersicum, MapMan bin assignment (PLAZA 5.0)

Identifier: 23.2.2.2
Parent bin: Protein translocation > mitochondrion > outer mitochondrion membrane SAM insertion system

Genes assigned to this bin (1):
- LOC101245773 (metaxin-related protein)
